Pathway: Tryptophan metabolism - Polynucleobacter asymbioticus
KEGG pathway pnu00380
Organism: Polynucleobacter asymbioticus (Prokaryotes > Bacteria > Betaproteobacteria > Polynucleobacter)
Genes are placed on KEGG's reference pathway by orthology. The organism may not use every step.
Class: Metabolism > Amino acid metabolism

Reactions
* L-Formylkynurenine => L-Kynurenine. L-Formylkynurenine + H2O <=> Formate + L-Kynurenine (R01959, EC 3.5.1.9). Catalysed by arylformamidase: Pnuc_1645.
* 3-Hydroxyanthranilate => Cinnavalininate. 2 3-Hydroxyanthranilate + 4 Oxygen <=> Cinnavalininate + 2 Superoxide + 2 Hydrogen peroxide + 2 H+ (R02670, EC 1.11.1.21, 1.11.1.6). Catalysed by catalase: Pnuc_2053; catalase-peroxidase: Pnuc_2044.
* (Indol-3-yl)acetamide => Indole-3-acetate. (Indol-3-yl)acetamide + H2O <=> Indole-3-acetate + Ammonia (R03096, EC 3.5.1.4). Catalysed by amidase: Pnuc_1184.
* Formylanthranilate => Anthranilate. Formylanthranilate + H2O <=> Formate + Anthranilate (R00988, EC 3.5.1.9). Catalysed by arylformamidase: Pnuc_1645.
* 2-Oxoadipate => Glutaryl-CoA. 2-Oxoadipate + CoA + NAD+ <=> Glutaryl-CoA + CO2 + NADH + H+ (R01933, EC 1.2.1.-). Catalysed by dihydrolipoyl dehydrogenase: Pnuc_0736, Pnuc_0842; 2-oxoglutarate dehydrogenase E2 component (dihydrolipoamide succinyltransferase): Pnuc_0841.
* Glutaryl-CoA => Crotonoyl-CoA. Glutaryl-CoA + Electron-transferring flavoprotein <=> Crotonoyl-CoA + Reduced electron-transferring flavoprotein + CO2 (R02488, EC 1.3.8.6). Catalysed by glutaryl-CoA dehydrogenase: Pnuc_0818.
* Crotonoyl-CoA => (S)-3-Hydroxybutanoyl-CoA. (S)-3-Hydroxybutanoyl-CoA <=> Crotonoyl-CoA + H2O (R03026, EC 4.2.1.17). Catalysed by enoyl-CoA hydratase: Pnuc_1558.
* Acetoacetyl-CoA => Acetyl-CoA. 2 Acetyl-CoA <=> CoA + Acetoacetyl-CoA (R00238, EC 2.3.1.9). Catalysed by acetyl-CoA C-acetyltransferase: Pnuc_0927, Pnuc_1502.
* 5-Hydroxy-N-formylkynurenine => 5-Hydroxykynurenine. 5-Hydroxy-N-formylkynurenine + H2O <=> 5-Hydroxykynurenine + Formate (R04911, EC 3.5.1.9). Catalysed by arylformamidase: Pnuc_1645.
